# Nutrient uptake > nitrogen assimilation > nitrate uptake system > nitrate-CPK-NLP signalling network > transcription factor (NLP6/7)

Organism: Triticum dicoccoides
Source: MapMan bin assignment (PLAZA 5.0)

Genes assigned to this bin (2):
- LOC119275604 (protein NLP3-like)
- LOC119267728 (protein NLP3-like)

Identifier: 25.1.2.4.2
Parent bin: Nutrient uptake > nitrogen assimilation > nitrate uptake system > nitrate-CPK-NLP signalling network
